Organism: Salix purpurea
Source: PlantRegMap
Method: promoter scan with the factor's binding motif, no further support

Genes with the motif in their promoter (497):
SapurV1A.0001s1720, SapurV1A.0001s1750, SapurV1A.0001s2050, SapurV1A.0001s2380, SapurV1A.0001s2390, SapurV1A.0002s0720, SapurV1A.0002s1060, SapurV1A.0002s1090, SapurV1A.0004s0180, SapurV1A.0004s0260, SapurV1A.0005s0310, SapurV1A.0005s0540, SapurV1A.0006s0030, SapurV1A.0006s0360, SapurV1A.0007s0700, SapurV1A.0007s0710, SapurV1A.0007s0720, SapurV1A.0007s1100, SapurV1A.0009s1280, SapurV1A.0010s0090, SapurV1A.0010s0510, SapurV1A.0010s0520, SapurV1A.0011s0250, SapurV1A.0013s0040, SapurV1A.0013s0720,
SapurV1A.0013s1130, SapurV1A.0014s0200, SapurV1A.0014s0340, SapurV1A.0014s0460, SapurV1A.0014s0530, SapurV1A.0014s0590, SapurV1A.0015s0140, SapurV1A.0015s0850, SapurV1A.0015s1030, SapurV1A.0016s0760, SapurV1A.0016s0860, SapurV1A.0016s0880, SapurV1A.0016s1000, SapurV1A.0017s0850, SapurV1A.0018s0430, SapurV1A.0019s0020, SapurV1A.0019s0500, SapurV1A.0019s0920, SapurV1A.0021s0390, SapurV1A.0022s0180, SapurV1A.0022s0220, SapurV1A.0023s0800, SapurV1A.0023s0850, SapurV1A.0024s0530, SapurV1A.0025s0490,
SapurV1A.0027s0670, SapurV1A.0028s0220, SapurV1A.0029s0070, SapurV1A.0029s0290, SapurV1A.0030s0110, SapurV1A.0031s0010, SapurV1A.0032s0320, SapurV1A.0032s0550, SapurV1A.0032s0680, SapurV1A.0033s0090, SapurV1A.0034s0640, SapurV1A.0035s0010, SapurV1A.0035s0440, SapurV1A.0036s0430, SapurV1A.0037s0510, SapurV1A.0041s0530, SapurV1A.0041s0630, SapurV1A.0042s0240, SapurV1A.0042s0510, SapurV1A.0043s0150, SapurV1A.0043s0400, SapurV1A.0043s0410, SapurV1A.0044s0280, SapurV1A.0045s0680, SapurV1A.0047s0440,
SapurV1A.0048s0200, SapurV1A.0050s0060, SapurV1A.0050s0210, SapurV1A.0050s0510, SapurV1A.0050s0520, SapurV1A.0052s0180, SapurV1A.0053s0870, SapurV1A.0056s0160, SapurV1A.0056s0340, SapurV1A.0056s0580, SapurV1A.0057s0610, SapurV1A.0058s0160, SapurV1A.0058s0610, SapurV1A.0061s0230, SapurV1A.0061s0560, SapurV1A.0062s0360, SapurV1A.0066s0240, SapurV1A.0068s0090, SapurV1A.0071s0660, SapurV1A.0073s0110, SapurV1A.0073s0330, SapurV1A.0076s0200, SapurV1A.0077s0180, SapurV1A.0077s0480, SapurV1A.0078s0350,
SapurV1A.0078s0490, SapurV1A.0079s0080, SapurV1A.0079s0190, SapurV1A.0085s0080, SapurV1A.0088s0540, SapurV1A.0090s0270, SapurV1A.0091s0260, SapurV1A.0091s0370, SapurV1A.0092s0560, SapurV1A.0093s0570, SapurV1A.0097s0170, SapurV1A.0098s0050, SapurV1A.0098s0280, SapurV1A.0100s0260, SapurV1A.0103s0290, SapurV1A.0103s0330, SapurV1A.0108s0270, SapurV1A.0109s0100, SapurV1A.0109s0140, SapurV1A.0112s0240, SapurV1A.0114s0350, SapurV1A.0116s0010, SapurV1A.0119s0340, SapurV1A.0120s0270, SapurV1A.0121s0120,
SapurV1A.0123s0020, SapurV1A.0124s0040, SapurV1A.0126s0110, SapurV1A.0126s0390, SapurV1A.0129s0160, SapurV1A.0134s0100, SapurV1A.0134s0290, SapurV1A.0136s0400, SapurV1A.0144s0070, SapurV1A.0145s0490, SapurV1A.0149s0250, SapurV1A.0151s0080, SapurV1A.0151s0270, SapurV1A.0152s0320, SapurV1A.0152s0520, SapurV1A.0153s0600, SapurV1A.0154s0260, SapurV1A.0158s0140, SapurV1A.0158s0400, SapurV1A.0159s0030, SapurV1A.0160s0250, SapurV1A.0161s0030, SapurV1A.0161s0210, SapurV1A.0164s0390, SapurV1A.0164s0520,
SapurV1A.0165s0060, SapurV1A.0167s0210, SapurV1A.0170s0020, SapurV1A.0171s0250, SapurV1A.0172s0190, SapurV1A.0174s0190, SapurV1A.0176s0250, SapurV1A.0178s0130, SapurV1A.0180s0150, SapurV1A.0181s0230, SapurV1A.0182s0250, SapurV1A.0183s0200, SapurV1A.0184s0220, SapurV1A.0195s0310, SapurV1A.0197s0310, SapurV1A.0199s0310, SapurV1A.0200s0130, SapurV1A.0200s0380, SapurV1A.0202s0160, SapurV1A.0203s0240, SapurV1A.0203s0250, SapurV1A.0203s0300, SapurV1A.0205s0360, SapurV1A.0207s0130, SapurV1A.0209s0110,
SapurV1A.0212s0160, SapurV1A.0213s0410, SapurV1A.0218s0220, SapurV1A.0219s0150, SapurV1A.0224s0190, SapurV1A.0225s0240, SapurV1A.0227s0010, SapurV1A.0227s0040, SapurV1A.0229s0320, SapurV1A.0229s0340, SapurV1A.0232s0110, SapurV1A.0236s0250, SapurV1A.0240s0150, SapurV1A.0243s0210, SapurV1A.0255s0230, SapurV1A.0256s0030, SapurV1A.0256s0150, SapurV1A.0260s0320, SapurV1A.0267s0010, SapurV1A.0267s0370, SapurV1A.0269s0260, SapurV1A.0273s0060, SapurV1A.0273s0240, SapurV1A.0275s0110, SapurV1A.0277s0050,
SapurV1A.0280s0350, SapurV1A.0281s0240, SapurV1A.0282s0300, SapurV1A.0283s0080, SapurV1A.0286s0140, SapurV1A.0287s0250, SapurV1A.0288s0130, SapurV1A.0289s0100, SapurV1A.0289s0120, SapurV1A.0289s0370, SapurV1A.0290s0240, SapurV1A.0292s0180, SapurV1A.0294s0120, SapurV1A.0299s0080, SapurV1A.0302s0080, SapurV1A.0307s0090, SapurV1A.0313s0200, SapurV1A.0316s0160, SapurV1A.0317s0150, SapurV1A.0321s0310, SapurV1A.0326s0110, SapurV1A.0330s0180, SapurV1A.0332s0200, SapurV1A.0334s0100, SapurV1A.0338s0170,
SapurV1A.0340s0180, SapurV1A.0341s0070, SapurV1A.0341s0100, SapurV1A.0343s0050, SapurV1A.0350s0190, SapurV1A.0350s0210, SapurV1A.0350s0220, SapurV1A.0350s0230, SapurV1A.0351s0080, SapurV1A.0351s0190, SapurV1A.0353s0190, SapurV1A.0354s0270, SapurV1A.0357s0170, SapurV1A.0359s0020, SapurV1A.0363s0110, SapurV1A.0363s0150, SapurV1A.0364s0150, SapurV1A.0364s0280, SapurV1A.0364s0320, SapurV1A.0365s0030, SapurV1A.0367s0030, SapurV1A.0372s0240, SapurV1A.0375s0170, SapurV1A.0376s0090, SapurV1A.0379s0090,
SapurV1A.0382s0320, SapurV1A.0387s0030, SapurV1A.0392s0080, SapurV1A.0394s0050, SapurV1A.0396s0070, SapurV1A.0396s0080, SapurV1A.0396s0090, SapurV1A.0400s0220, SapurV1A.0405s0070, SapurV1A.0405s0180, SapurV1A.0406s0220, SapurV1A.0408s0030, SapurV1A.0423s0200, SapurV1A.0426s0130, SapurV1A.0427s0040, SapurV1A.0432s0250, SapurV1A.0434s0030, SapurV1A.0444s0050, SapurV1A.0448s0100, SapurV1A.0449s0360, SapurV1A.0451s0180, SapurV1A.0456s0320, SapurV1A.0466s0160, SapurV1A.0468s0200, SapurV1A.0470s0130,
SapurV1A.0470s0140, SapurV1A.0482s0020, SapurV1A.0482s0080, SapurV1A.0496s0030, SapurV1A.0500s0080, SapurV1A.0500s0130, SapurV1A.0502s0020, SapurV1A.0503s0030, SapurV1A.0508s0210, SapurV1A.0524s0030, SapurV1A.0531s0120, SapurV1A.0532s0080, SapurV1A.0535s0100, SapurV1A.0539s0040, SapurV1A.0539s0230, SapurV1A.0544s0190, SapurV1A.0545s0060, SapurV1A.0549s0050, SapurV1A.0551s0050, SapurV1A.0555s0150, SapurV1A.0557s0030, SapurV1A.0561s0100, SapurV1A.0561s0300, SapurV1A.0564s0050, SapurV1A.0568s0050,
SapurV1A.0570s0070, SapurV1A.0576s0060, SapurV1A.0583s0060, SapurV1A.0590s0060, SapurV1A.0591s0060, SapurV1A.0598s0060, SapurV1A.0611s0160, SapurV1A.0612s0110, SapurV1A.0614s0110, SapurV1A.0618s0050, SapurV1A.0622s0070, SapurV1A.0626s0230, SapurV1A.0634s0140, SapurV1A.0636s0020, SapurV1A.0636s0070, SapurV1A.0636s0080, SapurV1A.0638s0030, SapurV1A.0643s0220, SapurV1A.0647s0060, SapurV1A.0648s0060, SapurV1A.0649s0140, SapurV1A.0650s0030, SapurV1A.0650s0140, SapurV1A.0663s0060, SapurV1A.0669s0040,
SapurV1A.0672s0090, SapurV1A.0673s0030, SapurV1A.0673s0210, SapurV1A.0675s0140, SapurV1A.0676s0110, SapurV1A.0677s0150, SapurV1A.0679s0130, SapurV1A.0688s0030, SapurV1A.0688s0040, SapurV1A.0703s0090, SapurV1A.0703s0110, SapurV1A.0706s0220, SapurV1A.0710s0060, SapurV1A.0711s0110, SapurV1A.0714s0060, SapurV1A.0716s0060, SapurV1A.0721s0030, SapurV1A.0724s0160, SapurV1A.0730s0080, SapurV1A.0730s0100, SapurV1A.0757s0050, SapurV1A.0806s0060, SapurV1A.0807s0050, SapurV1A.0808s0100, SapurV1A.0815s0020,
SapurV1A.0834s0030, SapurV1A.0845s0120, SapurV1A.0854s0040, SapurV1A.0864s0080, SapurV1A.0867s0090, SapurV1A.0869s0080, SapurV1A.0890s0160, SapurV1A.0892s0030, SapurV1A.0900s0020, SapurV1A.0902s0040, SapurV1A.0913s0100, SapurV1A.0917s0090, SapurV1A.0918s0050, SapurV1A.0918s0130, SapurV1A.0919s0010, SapurV1A.0923s0060, SapurV1A.0930s0070, SapurV1A.0931s0080, SapurV1A.0940s0020, SapurV1A.0940s0030, SapurV1A.0940s0060, SapurV1A.0951s0050, SapurV1A.0959s0030, SapurV1A.0961s0100, SapurV1A.0974s0110,
SapurV1A.0974s0120, SapurV1A.0976s0160, SapurV1A.0991s0020, SapurV1A.0993s0020, SapurV1A.1017s0010, SapurV1A.1019s0040, SapurV1A.1026s0120, SapurV1A.1039s0030, SapurV1A.1040s0020, SapurV1A.1064s0010, SapurV1A.1064s0080, SapurV1A.1071s0070, SapurV1A.1098s0050, SapurV1A.1149s0020, SapurV1A.1152s0090, SapurV1A.1158s0010, SapurV1A.1160s0080, SapurV1A.1161s0020, SapurV1A.1162s0050, SapurV1A.1170s0030, SapurV1A.1195s0020, SapurV1A.1216s0080, SapurV1A.1219s0040, SapurV1A.1227s0010, SapurV1A.1238s0080,
SapurV1A.1240s0020, SapurV1A.1244s0010, SapurV1A.1263s0010, SapurV1A.1269s0010, SapurV1A.1285s0100, SapurV1A.1301s0030, SapurV1A.1302s0010, SapurV1A.1308s0040, SapurV1A.1320s0070, SapurV1A.1323s0040, SapurV1A.1324s0010, SapurV1A.1325s0040, SapurV1A.1329s0040, SapurV1A.1359s0020, SapurV1A.1363s0020, SapurV1A.1409s0090, SapurV1A.1430s0050, SapurV1A.1471s0010, SapurV1A.1496s0060, SapurV1A.1601s0040, SapurV1A.1610s0080, SapurV1A.1623s0060, SapurV1A.1638s0070, SapurV1A.1638s0080, SapurV1A.1638s0090,
SapurV1A.1693s0010, SapurV1A.1701s0010, SapurV1A.1713s0040, SapurV1A.1732s0040, SapurV1A.1736s0050, SapurV1A.1752s0060, SapurV1A.1755s0020, SapurV1A.1758s0040, SapurV1A.1801s0050, SapurV1A.1827s0010, SapurV1A.1840s0020, SapurV1A.1873s0030, SapurV1A.1917s0020, SapurV1A.1940s0010, SapurV1A.1971s0020, SapurV1A.2008s0030, SapurV1A.2011s0010, SapurV1A.2051s0010, SapurV1A.2103s0030, SapurV1A.2120s0010, SapurV1A.2128s0030, SapurV1A.2144s0020, SapurV1A.2256s0010, SapurV1A.2256s0020, SapurV1A.2256s0030,
SapurV1A.2301s0010, SapurV1A.2327s0020, SapurV1A.2333s0030, SapurV1A.2355s0010, SapurV1A.2380s0010, SapurV1A.2466s0010, SapurV1A.2513s0010, SapurV1A.2595s0010, SapurV1A.2605s0010, SapurV1A.2669s0010, SapurV1A.2738s0020, SapurV1A.2746s0020, SapurV1A.2880s0010, SapurV1A.2887s0030, SapurV1A.2954s0020, SapurV1A.2973s0010, SapurV1A.3131s0020, SapurV1A.3180s0010, SapurV1A.3270s0020, SapurV1A.3328s0020, SapurV1A.3345s0010, SapurV1A.3368s0010, SapurV1A.3386s0010, SapurV1A.3398s0020, SapurV1A.3419s0020,
SapurV1A.3463s0030, SapurV1A.3508s0020, SapurV1A.3608s0010, SapurV1A.3693s0010, SapurV1A.3851s0010, SapurV1A.3912s0010, SapurV1A.4026s0010, SapurV1A.4043s0010, SapurV1A.4120s0010, SapurV1A.4174s0010, SapurV1A.4558s0010, SapurV1A.4598s0010, SapurV1A.4906s0010, SapurV1A.5084s0010, SapurV1A.5439s0010, SapurV1A.5439s0020, SapurV1A.6053s0010, SapurV1A.6466s0010, SapurV1A.6637s0010, SapurV1A.6698s0010, SapurV1A.7151s0010, SapurV1A.7637s0010

Regulon: SapurV1A.0033s0400 targets
